Clusters of the STRING functional association network
Organism: Populus trichocarpa

Mixed, incl. Guanylate-binding protein, N-terminal, and Sel1-like repeat: POPTR_T100900, A0A2K2BDG3, A0A2K2BG07, A0A3N7EGF7, B9HYJ0_POPTR
PTBPH1/PTBPH2, RNA recognition motif 2, and SUA-like, OCRE domain: A0A2K1X559, POPTR_T116600, A0A3N7FN94, A0A3N7G9S0, B9NA53_POPTR, U5GF75_POPTR
Mixed, incl. Cytidine to uridine editing, and Uncharacterised conserved protein UCP036920, phosphoglycerate mutase, plant X4/Y4: A0A2K1WYD2, A0A2K1XRI9, A0A2K1Y240, A0A2K1Y5Z3, A0A2K1Z2P9, A0A2K2A458, A0A2K2AA16, A0A2K2AT10, A0A2K2B849, A0A2K2BNK7, A0A2K2BTF2, A0A3N7EIP3, A0A3N7FZF7, A0A3N7G022, A0A3N7HYS0, A9PEJ2_POPTR, B9GNF0_POPTR, B9HUS8_POPTR, B9I2R7_POPTR, B9IA83_POPTR, B9II58_POPTR, B9NA20_POPTR, U5FU40_POPTR
Mixed, incl. Cytidine to uridine editing, and Uncharacterised conserved protein UCP036920, phosphoglycerate mutase, plant X4/Y4: A0A2K1WYD2, A0A2K1XRI9, A0A2K1Y240, A0A2K1Y5Z3, A0A2K1Z2P9, A0A2K2A458, A0A2K2AA16, A0A2K2AT10, A0A2K2BTF2, A0A3N7EIP3, A0A3N7FZF7, A9PEJ2_POPTR, B9GNF0_POPTR, B9I2R7_POPTR, B9IA83_POPTR, B9II58_POPTR, U5FU40_POPTR
mRNA modification, and MORF/ORRM1/DAG-like: A0A2K1WYD2, A0A2K1XRI9, A0A2K1Y240, A0A2K2AA16, A0A2K2AT10, A0A2K2BTF2, A0A3N7EIP3, A0A3N7FZF7, A9PEJ2_POPTR, B9I2R7_POPTR, U5FU40_POPTR
Chloroplast mRNA modification, and Cytidine to uridine editing: A0A2K1Y240, A0A2K2AA16, A0A3N7FZF7, A9PEJ2_POPTR, B9I2R7_POPTR
Uncharacterised conserved protein UCP036920, phosphoglycerate mutase, plant X4/Y4, and Cytidine to uridine editing: A0A2K1Y5Z3, A0A2K2A458, B9GNF0_POPTR, B9IA83_POPTR, B9II58_POPTR
Phospholipase D activity, and Pentatricopeptide repeat domain: A0A2K1X596, A0A2K2BX94, A0A2K2C092, POPTR_T146901, A0A3N7I861
Lumenal side of membrane, and Alpha-L-arabinofuranosidase B, arabinose-binding domain superfamily: A0A2K1YJL4, A0A2K1ZZE9, A0A2K2BA86, A0A2K2BJM3, A0A2K2BVE5, A0A2K2BW34, B9GM82_POPTR, B9GU90_POPTR, B9GVT5_POPTR, B9GWS4_POPTR, B9IFZ5_POPTR, U5FQK5_POPTR, U5FV14_POPTR
Lumenal side of membrane, and E motif: A0A2K1ZZE9, A0A2K2BVE5, A0A2K2BW34, B9GVT5_POPTR, B9IFZ5_POPTR, U5FV14_POPTR
Alpha-L-arabinofuranosidase B, arabinose-binding domain superfamily, and Lumenal side of membrane: A0A2K1YJL4, A0A2K2BA86, B9GM82_POPTR, B9GU90_POPTR, U5FQK5_POPTR
RING-H2 finger protein ATL10/ATL75-79-like, and E+ motif: A0A2K1WVJ6, A0A2K1WX86, A0A3N7G5J0, B9GGD5_POPTR, B9I1S4_POPTR
Mixed, incl. Myb/SANT-like DNA-binding domain, and Recognition of pollen: POPTR_T056500, A0A2K1WRN2, A0A2K1WWY9, A0A2K1X5L3, A0A2K1X9Y9, A0A2K1XCF9, A0A2K1XXM7, A0A2K1Y4B7, A0A2K1Y4F9, A0A2K1YHI9, A0A2K1Z5K9, A0A2K1ZJR4, A0A2K1ZQB0, A0A2K1ZRM5, A0A2K1ZVU6, A0A2K1ZW49, A0A2K2A255, A0A2K2A2G5, A0A2K2A3N3, A0A2K2A3W2, A0A2K2A4V5, A0A2K2AG41, A0A2K2BJV0, A0A2K2BL78, A0A2K2BM20, A0A2K2BMH1, A0A2K2BQU1, A0A2K2BRK5, A0A2K2C655, A0A2K2CDS9, A0A3N7EHQ8, A0A3N7EQL2, A0A3N7EZI5, POPTR_T099801, A0A3N7FWC5, A0A3N7G3J2, A0A3N7H9G6, A0A3N7HE13, B9HC81_POPTR, B9HCB9_POPTR, B9HFH0_POPTR, B9HNJ0_POPTR, B9IGR9_POPTR, B9IQL6_POPTR, B9IQL7_POPTR, B9MXG9_POPTR, U5GPR3_POPTR, POPTR_T135000
Myb/SANT-like DNA-binding domain, and F-box associated domain: POPTR_T056500, A0A2K1WRN2, A0A2K1WWY9, A0A2K1XCF9, A0A2K1XXM7, A0A2K1Y4B7, A0A2K1YHI9, A0A2K1ZRM5, A0A2K2A255, A0A2K2A2G5, A0A2K2A3N3, A0A2K2A3W2, A0A2K2AG41, A0A2K2BM20, A0A2K2BQU1, A0A2K2BRK5, A0A3N7FWC5, A0A3N7G3J2, B9IQL6_POPTR, B9MXG9_POPTR, POPTR_T135000
F-box associated domain, and Myb/SANT-like domain: A0A2K1WWY9, A0A2K1XXM7, A0A2K1Y4B7, A0A2K2A2G5, A0A2K2A3N3, A0A2K2A3W2, A0A2K2AG41, A0A2K2BM20, A0A3N7G3J2, B9MXG9_POPTR, POPTR_T135000
Mixed, incl. F-box associated domain, and ARID DNA-binding domain superfamily: A0A2K1XXM7, A0A2K1Y4B7, A0A2K2A2G5, A0A2K2AG41, A0A3N7G3J2, POPTR_T135000
Recognition of pollen, and FCERI mediated MAPK activation: POPTR_T056500, A0A2K1WRN2, A0A2K1XCF9, A0A2K1YHI9, A0A3N7FWC5, B9IQL6_POPTR
Mostly uncharacterized, incl. DUSP-like superfamily, and WD40-like beta propeller: A0A2K1X5L3, A0A2K1X9Y9, A0A2K1Y4F9, A0A2K1Z5K9, A0A2K1ZQB0, A0A2K1ZVU6, A0A2K1ZW49, A0A2K2BJV0, A0A2K2BL78, A0A2K2C655, A0A2K2CDS9, A0A3N7EHQ8, A0A3N7EQL2, A0A3N7EZI5, POPTR_T099801, A0A3N7H9G6, A0A3N7HE13, B9HC81_POPTR, B9HCB9_POPTR, B9HFH0_POPTR, B9HNJ0_POPTR, B9IGR9_POPTR, B9IQL7_POPTR, U5GPR3_POPTR
Mostly uncharacterized, incl. DUSP-like superfamily, and BCAS3-like: A0A2K1X9Y9, A0A2K1Y4F9, A0A2K1Z5K9, A0A2K1ZQB0, A0A2K1ZVU6, A0A2K1ZW49, A0A2K2BJV0, A0A2K2BL78, A0A2K2C655, A0A2K2CDS9, A0A3N7EHQ8, POPTR_T099801, A0A3N7H9G6, A0A3N7HE13, B9HC81_POPTR, B9HCB9_POPTR, B9HFH0_POPTR, B9HNJ0_POPTR, B9IQL7_POPTR
Mixed, incl. DUSP-like superfamily, and The RING-variant domain is a C4HC3 zinc-finger like motif found in a number of cellular and viral proteins. Some of these proteins have been shown both in vivo and in vitro to have ubiquitin E3 ligase activity.: A0A2K1X9Y9, A0A2K1Y4F9, A0A2K1Z5K9, A0A2K1ZW49, A0A2K2C655, A0A2K2CDS9, A0A3N7EHQ8, A0A3N7H9G6, B9HC81_POPTR, B9HFH0_POPTR, B9HNJ0_POPTR
DUSP-like superfamily, and The RING-variant domain is a C4HC3 zinc-finger like motif found in a number of cellular and viral proteins. Some of these proteins have been shown both in vivo and in vitro to have ubiquitin E3 ligase activity.: A0A2K1X9Y9, A0A2K1Z5K9, A0A2K1ZW49, A0A2K2C655, A0A3N7H9G6, B9HC81_POPTR
Mixed, incl. WD40-like beta propeller, and Expansin: A0A2K1X5L3, A0A3N7EQL2, A0A3N7EZI5, B9IGR9_POPTR, U5GPR3_POPTR
Mixed, incl. Ribosome associated membrane protein RAMP4, and Cilium assembly: A0A2K1WZY7, A0A2K1X8V3, A0A2K1Y1J2, A0A2K2AHM8, A0A2K2BGB9, A0A3N7EW31, A0A3N7FGN4, A0A3N7GEA9, A0A3N7GIC9, A9PA02_POPTR, A9PER5_POPTR, B9H4I9_POPTR, B9I8T3_POPTR, B9ILH3_POPTR, B9N1P5_POPTR, U5G346_POPTR, U5G9Y8_POPTR, U7DWP3_POPTR
Ribosome associated membrane protein RAMP4, and EF hand: A0A2K1X8V3, A0A3N7GEA9, A0A3N7GIC9, A9PA02_POPTR, A9PER5_POPTR, B9H4I9_POPTR, B9I8T3_POPTR, B9ILH3_POPTR, U5G346_POPTR, U7DWP3_POPTR
Mixed, incl. Regulation of cell fate determination, and Mitochondrial mRNA modification: A0A2K1XD14, A0A2K1YH94, A0A2K2C0F2, A9PGS0_POPTR, B9H2A6_POPTR, B9I063_POPTR, U5GJV7_POPTR
Ribosome associated membrane protein RAMP4: A0A2K1X8V3, A0A3N7GEA9, A0A3N7GIC9, A9PER5_POPTR, U5G346_POPTR
5-adenylylsulfate reductase-like 4/6, and 5-adenylylsulfate reductase-like 5/7: A0A2K1Y1J2, A0A2K2AHM8, A0A2K2BGB9, A0A3N7FGN4, B9N1P5_POPTR
Acyl transferase/acyl hydrolase/lysophospholipase: POPTR_T143200, POPTR_T095800, POPTR_T096000, POPTR_T095900, POPTR_T095600, POPTR_T095400, POPTR_T095500, POPTR_T050800, POPTR_T051600, POPTR_T051700, A0A2K1WN07, A0A2K1X7I6, A0A2K1X7I9, A0A2K1XLW7, A0A2K1XPU5, A0A2K1XPV8, A0A2K1XPW0, A0A2K1XPW3, A0A2K1YCQ5, A0A2K1ZBF7, A0A2K2BI05, POPTR_T051900, POPTR_T051200, A0A3N7FXB7, A0A3N7G024, A0A3N7G543, A0A3N7G996, POPTR_T051800, A0A3N7HZC0, B9GR99_POPTR, B9GSN4_POPTR, B9H888_POPTR, GRX57, B9HHH8_POPTR, B9HM37_POPTR, B9HTP2_POPTR, B9HUE5_POPTR, B9ICB9_POPTR, B9NC32_POPTR, U5FNM7_POPTR, U5FRF3_POPTR, POPTR_T095650, POPTR_T095700, U7DZN1_POPTR, U7DZX0_POPTR, POPTR_T051100, U7E0I0_POPTR
Acyl transferase/acyl hydrolase/lysophospholipase: POPTR_T095800, POPTR_T096000, POPTR_T095600, POPTR_T095400, POPTR_T050800, POPTR_T051600, POPTR_T051700, A0A2K1WN07, A0A2K1X7I9, A0A2K1XLW7, A0A2K1XPU5, A0A2K1XPV8, A0A2K1XPW0, A0A2K1XPW3, A0A2K1YCQ5, A0A2K1ZBF7, A0A2K2BI05, POPTR_T051900, POPTR_T051200, A0A3N7FXB7, A0A3N7G024, A0A3N7G996, POPTR_T051800, A0A3N7HZC0, B9GR99_POPTR, B9GSN4_POPTR, B9H888_POPTR, GRX57, B9HHH8_POPTR, B9HM37_POPTR, B9HTP2_POPTR, B9HUE5_POPTR, B9ICB9_POPTR, B9NC32_POPTR, U5FNM7_POPTR, U5FRF3_POPTR, POPTR_T095650, POPTR_T095700, U7DZN1_POPTR, U7DZX0_POPTR, POPTR_T051100, U7E0I0_POPTR
Acyl transferase/acyl hydrolase/lysophospholipase: POPTR_T096000, POPTR_T095600, POPTR_T095400, POPTR_T050800, POPTR_T051600, POPTR_T051700, A0A2K1WN07, A0A2K1X7I9, A0A2K1XLW7, A0A2K1XPU5, A0A2K1XPV8, A0A2K1XPW0, A0A2K1XPW3, A0A2K1YCQ5, A0A2K1ZBF7, POPTR_T051900, POPTR_T051200, A0A3N7FXB7, A0A3N7G024, A0A3N7G996, POPTR_T051800, A0A3N7HZC0, B9GR99_POPTR, B9GSN4_POPTR, B9H888_POPTR, GRX57, B9HHH8_POPTR, B9HM37_POPTR, B9HTP2_POPTR, B9HUE5_POPTR, B9ICB9_POPTR, B9NC32_POPTR, POPTR_T095650, U7DZN1_POPTR, U7DZX0_POPTR, POPTR_T051100, U7E0I0_POPTR
Acyl transferase/acyl hydrolase/lysophospholipase: POPTR_T096000, POPTR_T095600, POPTR_T095400, POPTR_T050800, POPTR_T051600, POPTR_T051700, A0A2K1XLW7, A0A2K1XPW3, A0A2K1YCQ5, A0A2K1ZBF7, POPTR_T051900, POPTR_T051200, A0A3N7FXB7, A0A3N7G024, A0A3N7G996, POPTR_T051800, A0A3N7HZC0, B9GR99_POPTR, B9GSN4_POPTR, B9H888_POPTR, GRX57, B9HHH8_POPTR, B9HM37_POPTR, B9HTP2_POPTR, B9HUE5_POPTR, B9ICB9_POPTR, B9NC32_POPTR, POPTR_T095650, U7DZN1_POPTR, U7DZX0_POPTR, POPTR_T051100, U7E0I0_POPTR
Acyl transferase/acyl hydrolase/lysophospholipase: POPTR_T095600, POPTR_T050800, POPTR_T051600, POPTR_T051700, A0A2K1XLW7, A0A2K1YCQ5, A0A2K1ZBF7, POPTR_T051900, POPTR_T051200, A0A3N7FXB7, A0A3N7G024, A0A3N7G996, POPTR_T051800, A0A3N7HZC0, B9GR99_POPTR, B9GSN4_POPTR, B9H888_POPTR, GRX57, B9HHH8_POPTR, B9HM37_POPTR, B9HTP2_POPTR, B9HUE5_POPTR, B9ICB9_POPTR, B9NC32_POPTR, POPTR_T095650, U7DZN1_POPTR, U7E0I0_POPTR
Acyl transferase/acyl hydrolase/lysophospholipase, and Rubredoxin-like domain: POPTR_T095600, POPTR_T051600, A0A2K1XLW7, A0A2K1YCQ5, A0A2K1ZBF7, POPTR_T051200, A0A3N7FXB7, A0A3N7G024, A0A3N7G996, A0A3N7HZC0, B9GR99_POPTR, B9GSN4_POPTR, B9H888_POPTR, GRX57, B9HHH8_POPTR, B9HM37_POPTR, B9HTP2_POPTR, B9HUE5_POPTR, B9ICB9_POPTR, B9NC32_POPTR, POPTR_T095650, U7E0I0_POPTR
Acyl transferase/acyl hydrolase/lysophospholipase: POPTR_T095600, A0A2K1XLW7, A0A2K1YCQ5, A0A2K1ZBF7, A0A3N7FXB7, A0A3N7G024, A0A3N7G996, B9HHH8_POPTR, B9HM37_POPTR, B9HTP2_POPTR, B9HUE5_POPTR, B9NC32_POPTR, POPTR_T095650, U7E0I0_POPTR
Acyl transferase/acyl hydrolase/lysophospholipase: POPTR_T095600, A0A2K1ZBF7, A0A3N7FXB7, A0A3N7G996, B9HUE5_POPTR, POPTR_T095650
Mixed, incl. Rubredoxin-like domain, and Glutaredoxin, eukaryotic/virial: B9GR99_POPTR, B9GSN4_POPTR, B9H888_POPTR, GRX57, B9ICB9_POPTR
Mixed, incl. Serine/threonine-protein kinase OSR1/WNK, CCT domain, and Tubby, C-terminal, conserved site: A0A2K1WTB6, A0A2K1XF99, A0A2K1XWW4, A0A2K1XXA2, A0A2K1YAY2, A0A2K1YDN5, A0A2K1YYM4, A0A2K1ZHQ2, A0A2K2AC59, A0A2K2AKB3, A0A2K2ANM6, A0A2K2BDD9, A0A2K2BDH4, A0A2K2BUH8, A0A3N7F5S4, A0A3N7G3A9, A0A3N7GR70, A9PH31_POPTR, B9GRM5_POPTR, B9GRN8_POPTR, B9GXV6_POPTR, B9H4C5_POPTR, B9H666_POPTR, B9H7S4_POPTR, B9H8G3_POPTR, B9HHJ5_POPTR, B9HY64_POPTR, B9I1T1_POPTR, B9I908_POPTR, B9IEZ5_POPTR, B9MYQ7_POPTR, U5FYA1_POPTR, U5GA70_POPTR, U5GEY1_POPTR, U5GVP4_POPTR, U7E2W0_POPTR
Mixed, incl. Serine/threonine-protein kinase OSR1/WNK, CCT domain, and Hydrolysis of LPC: A0A2K1WTB6, A0A2K1XWW4, A0A2K1YDN5, A0A2K1YYM4, A0A2K2AKB3, A0A2K2ANM6, A0A2K2BDD9, A0A2K2BDH4, A0A2K2BUH8, A0A3N7G3A9, A0A3N7GR70, B9GXV6_POPTR, B9H666_POPTR, B9H8G3_POPTR, B9HHJ5_POPTR, B9I908_POPTR, B9MYQ7_POPTR, U5GEY1_POPTR, U5GVP4_POPTR, U7E2W0_POPTR
Mixed, incl. Serine/threonine-protein kinase OSR1/WNK, CCT domain, and Hydrolysis of LPC: A0A2K1WTB6, A0A2K1XWW4, A0A2K1YDN5, A0A2K2AKB3, A0A2K2ANM6, A0A2K2BDD9, A0A2K2BDH4, A0A2K2BUH8, A0A3N7G3A9, A0A3N7GR70, B9GXV6_POPTR, B9H8G3_POPTR, B9I908_POPTR, B9MYQ7_POPTR
Mixed, incl. Basic leucine-zipper C terminal, and Serine/threonine-protein kinase OSR1/WNK, CCT domain: A0A2K1XWW4, A0A2K2BDD9, A0A3N7G3A9, A0A3N7GR70, B9H8G3_POPTR, B9I908_POPTR, B9MYQ7_POPTR
